Plant polysaccharide degradation in Centipeda periodontii DSM 2778
Subsystem of AGORA2 Centipeda periodontii DSM 2778, a genome-scale metabolic model of Centipeda periodontii DSM 2778, version 2.01. It holds 4 reactions and 3 genes.

reaction | equation | compartment | EC | gene rule | PMID
STYSGH: a-galactosidase (stachyose) | H2O + Stachyose ⇌ D-Galactose + Raffinose | cytosol | 3.2.1.22 | HMPREF9081_RS04530 | -
RAFGH: Raffinose galactohydrolase | H2O + Raffinose → D-Galactose + Sucrose | cytosol | 3.2.1.22 | HMPREF9081_RS04530 | -
RAFH: raffinose hydrolyzing enzyme | H2O + Raffinose → D-Fructose + Melibiose | cytosol | 3.2.1.26 | HMPREF9081_RS11265 or HMPREF9081_RS10430 | -
GALS3: a-galactosidase (melibiose) | H2O + Melibiose → D-Galactose + D-glucose | cytosol | 3.2.1.22 | HMPREF9081_RS04530 | -